Nicotinate and nicotinamide metabolism - Acinetobacter lactucae
KEGG pathway alc00760
Organism: Acinetobacter lactucae (Prokaryotes > Bacteria > other Gammaproteobacteria > Acinetobacter)
Genes are placed on KEGG's reference pathway by orthology. The organism may not use every step.
Class: Metabolism > Metabolism of cofactors and vitamins

NAD biosynthesis, aspartate => quinolinate => NAD (module M00115, partly present):
(1) L-Aspartate => Iminoaspartate. L-Aspartate + Oxygen <=> Iminoaspartate + Hydrogen peroxide (R00481, EC 1.4.3.16). Catalysed by L-aspartate oxidase: OTEC02_04750. Alternatively: L-Aspartate + NAD+ <=> Iminoaspartate + NADH + H+ (R07410, EC 1.4.1.21). Catalysed by aspartate dehydrogenase: OTEC02_14105. Alternatively: L-Aspartate + NADP+ <=> Iminoaspartate + NADPH + H+ (R07407, EC 1.4.1.21). Catalysed by aspartate dehydrogenase: OTEC02_14105.
(2) Iminoaspartate => Quinolinate. Quinolinate + 2 H2O + Orthophosphate <=> Iminoaspartate + Glycerone phosphate (R04292, EC 2.5.1.72). Catalysed by quinolinate synthase: OTEC02_15475.
(3) Quinolinate => Nicotinate D-ribonucleotide. Nicotinate D-ribonucleotide + Diphosphate + CO2 <=> Quinolinate + 5-Phospho-alpha-D-ribose 1-diphosphate (R03348, EC 2.4.2.19). Catalysed by nicotinate-nucleotide pyrophosphorylase (carboxylating): OTEC02_18550.
(4) Nicotinate D-ribonucleotide <=> Deamino-NAD+. Reaction R03005. No gene is listed for this step.
(5) Deamino-NAD+ => NAD+. ATP + Deamino-NAD+ + L-Glutamine + H2O <=> AMP + Diphosphate + NAD+ + L-Glutamate (R00257, EC 6.3.5.1). Catalysed by NAD+ synthase (glutamine-hydrolysing): OTEC02_14645.

Further reactions:
* Succinate semialdehyde => Succinate. Succinate semialdehyde + NAD+ + H2O <=> Succinate + NADH + H+ (R00713, EC 1.2.1.16). Catalysed by succinate-semialdehyde dehydrogenase / glutarate-semialdehyde dehydrogenase: gabD (OTEC02_01040), gabD (OTEC02_11515), gabD (OTEC02_14665).
* Succinate semialdehyde => Succinate. Succinate semialdehyde + NADP+ + H2O <=> Succinate + NADPH + H+ (R00714, EC 1.2.1.16, 1.2.1.79). Catalysed by succinate-semialdehyde dehydrogenase / glutarate-semialdehyde dehydrogenase: gabD.
* Nicotinate D-ribonucleotide <=> Nicotinate. Nicotinate D-ribonucleotide + Diphosphate + ADP + Orthophosphate <=> Nicotinate + 5-Phospho-alpha-D-ribose 1-diphosphate + ATP + H2O + H+ (R01724, EC 6.3.4.21). Catalysed by nicotinate phosphoribosyltransferase: OTEC02_00510.
* Nicotinate D-ribonucleotide => Nicotinate D-ribonucleoside. Nicotinate D-ribonucleotide + H2O <=> Nicotinate D-ribonucleoside + Orthophosphate (R03346, EC 3.1.3.5). Catalysed by 5'-nucleotidase: OTEC02_09455; 5'/3'-nucleotidase: OTEC02_05215.
* Deamino-NAD+ => Nicotinate D-ribonucleotide. Deamino-NAD+ + H2O <=> AMP + Nicotinate D-ribonucleotide (R03004, EC 3.6.1.22, 3.6.1.9). Catalysed by NAD+ diphosphatase: OTEC02_13620; nucleoside triphosphate diphosphatase: OTEC02_15885.
* Nicotinamide => Nicotinate. Nicotinamide + H2O <=> Nicotinate + Ammonia (R01268, EC 3.5.1.19). Catalysed by nicotinamidase/pyrazinamidase: OTEC02_00315.
* NAD+ => Nicotinamide D-ribonucleotide. NAD+ + H2O <=> AMP + Nicotinamide D-ribonucleotide (R00103, EC 3.6.1.22, 3.6.1.9). Catalysed by NAD+ diphosphatase: OTEC02_13620; nucleoside triphosphate diphosphatase: OTEC02_15885.
* NAD+ => NADP+. ATP + NAD+ <=> ADP + NADP+ (R00104, EC 2.7.1.23). Catalysed by NAD+ kinase: OTEC02_05860.
* NAD+ <=> NADP+. NADPH + NAD+ <=> NADP+ + NADH (R00112, EC 1.6.1.1). Catalysed by NAD(P) transhydrogenase: OTEC02_05615.
* NAD+ => Nicotinamide. NAD+ + Histone N6-acetyl-L-lysine + H2O <=> Nicotinamide + Histone-L-lysine + O-Acetyl-ADP-ribose + H+ (R10633, EC 2.3.1.286). Catalysed by NAD-dependent protein deacetylase/lipoamidase: OTEC02_10460.
* NAD+ => Nicotinamide. NAD+ + Protein N6-acetyl-L-lysine + H2O <=> Nicotinamide + Protein lysine + O-Acetyl-ADP-ribose + H+ (R10634, EC 2.3.1.286). Catalysed by NAD-dependent protein deacetylase/lipoamidase: OTEC02_10460.
* NAD+ <=> NADP+. NADPH + NAD+ + H+ <=> NADP+ + NADH + H+ (R13176, EC 7.1.1.1). Catalysed by proton-translocating NAD(P)+ transhydrogenase subunit alpha: OTEC02_15950, OTEC02_15955; proton-translocating NAD(P)+ transhydrogenase subunit beta: OTEC02_15945.
* Nicotinamide D-ribonucleotide <=> Nicotinamide. Nicotinamide D-ribonucleotide + Diphosphate <=> Nicotinamide + 5-Phospho-alpha-D-ribose 1-diphosphate (R01271, EC 2.4.2.12). Catalysed by nicotinamide phosphoribosyltransferase: OTEC02_09220.
* Nicotinamide D-ribonucleotide => Nicotinate D-ribonucleotide. Nicotinamide D-ribonucleotide + H2O <=> Nicotinate D-ribonucleotide + Ammonia (R02322, EC 3.5.1.42). Catalysed by nicotinamide-nucleotide amidase: OTEC02_11250, OTEC02_13130.
* Nicotinamide D-ribonucleotide => Nicotinamide-beta-riboside. Nicotinamide D-ribonucleotide + H2O <=> Nicotinamide-beta-riboside + Orthophosphate (R02323, EC 3.1.3.5). Catalysed by 5'-nucleotidase: OTEC02_09455; 5'/3'-nucleotidase: OTEC02_05215.
